Pathway: Arginine and proline metabolism - Hymenobacter aerilatus
KEGG pathway haei00330
Organism: Hymenobacter aerilatus (Prokaryotes > Bacteria > Bacteroidota > Hymenobacter)
Genes are placed on KEGG's reference pathway by orthology. The organism may not use every step.
Class: Metabolism > Amino acid metabolism

Proline metabolism (module M00972, complete in this genome):
1. L-Ornithine <=> L-Glutamate 5-semialdehyde. L-Ornithine + 2-Oxoglutarate <=> L-Glutamate 5-semialdehyde + L-Glutamate (R00667, EC 2.6.1.13). Catalysed by ornithine--oxo-acid transaminase: rocD (MUN82_19035).
2. L-Glutamate 5-semialdehyde <=> (S)-1-Pyrroline-5-carboxylate. L-Glutamate 5-semialdehyde <=> (S)-1-Pyrroline-5-carboxylate + H2O (R03314). Non-enzymatic.
3. (S)-1-Pyrroline-5-carboxylate <=> L-Proline. L-Proline + NAD+ <=> (S)-1-Pyrroline-5-carboxylate + NADH + H+ (R01248, EC 1.5.1.2). Catalysed by pyrroline-5-carboxylate reductase: proC (MUN82_04805). Alternatively: L-Proline + NADP+ <=> (S)-1-Pyrroline-5-carboxylate + NADPH + H+ (R01251, EC 1.5.1.2). Catalysed by pyrroline-5-carboxylate reductase: proC.
4. L-Proline => (S)-1-Pyrroline-5-carboxylate. L-Proline + Quinone <=> (S)-1-Pyrroline-5-carboxylate + Hydroquinone (R01253, EC 1.5.5.2). Catalysed by proline dehydrogenase: MUN82_01535.

Proline biosynthesis, glutamate => proline (module M00015, complete in this genome):
1. L-Glutamate => L-Glutamyl 5-phosphate. ATP + L-Glutamate <=> ADP + L-Glutamyl 5-phosphate (R00239, EC 2.7.2.11). Catalysed by glutamate 5-kinase: proB (MUN82_13960).
2. L-Glutamyl 5-phosphate => L-Glutamate 5-semialdehyde. L-Glutamate 5-semialdehyde + Orthophosphate + NADP+ <=> L-Glutamyl 5-phosphate + NADPH + H+ (R03313, EC 1.2.1.41). Catalysed by glutamate-5-semialdehyde dehydrogenase: MUN82_13970.
3. L-Glutamate 5-semialdehyde <=> (S)-1-Pyrroline-5-carboxylate. L-Glutamate 5-semialdehyde <=> (S)-1-Pyrroline-5-carboxylate + H2O (R03314). Non-enzymatic.
4. (S)-1-Pyrroline-5-carboxylate <=> L-Proline. Reaction R01251 (proC), as in step 3 of module M00972.

Polyamine biosynthesis, arginine => agmatine => putrescine => spermidine (module M00133, partly present):
1. L-Arginine => Agmatine. L-Arginine <=> Agmatine + CO2 (R00566, EC 4.1.1.19). Catalysed by arginine decarboxylase: MUN82_02870.
2. Agmatine => Putrescine. Agmatine + H2O <=> Putrescine + Urea (R01157, EC 3.5.3.11). Catalysed by agmatinase: speB (MUN82_09680).
3. New starting compound: S-Adenosyl-L-methionine => S-Adenosylmethioninamine. Reaction R00178. No gene is listed for this step.
4. S-Adenosylmethioninamine + Putrescine => Spermidine. Reaction R01920. No gene is listed for this step.

Further reactions:
* L-Glutamate 5-semialdehyde => L-Glutamate. L-Glutamate 5-semialdehyde + NADP+ + H2O <=> L-Glutamate + NADPH + H+ (R13148, EC 1.2.1.88). Catalysed by 1-pyrroline-5-carboxylate dehydrogenase: pruA (MUN82_14640).
* L-Arginine => L-Ornithine. L-Arginine + H2O <=> L-Ornithine + Urea (R00551, EC 3.5.3.1). Catalysed by arginase: MUN82_02875.
* 4-Guanidinobutanamide => 4-Guanidinobutanoate. 4-Guanidinobutanamide + H2O <=> 4-Guanidinobutanoate + Ammonia (R03180, EC 3.5.1.4). Catalysed by amidase: MUN82_10635.
* Putrescine => N-Acetylputrescine. Acetyl-CoA + Putrescine <=> CoA + N-Acetylputrescine (R01154, EC 2.3.1.57). Catalysed by diamine N-acetyltransferase: MUN82_21015.
* Creatinine => N-Methylhydantoin. Creatinine + H2O <=> N-Methylhydantoin + Ammonia (R02922, EC 3.5.4.21). Catalysed by cytosine/creatinine deaminase: MUN82_05700.
* L-Glutamate 5-semialdehyde => L-Glutamate. L-Glutamate 5-semialdehyde + NAD+ + H2O <=> L-Glutamate + NADH + H+ (R00245, EC 1.2.1.88). Catalysed by 1-pyrroline-5-carboxylate dehydrogenase: pruA.
* (S)-1-Pyrroline-5-carboxylate => L-Glutamate. (S)-1-Pyrroline-5-carboxylate + NAD+ + 2 H2O <=> L-Glutamate + NADH + H+ (R00707, EC 1.2.1.88). Catalysed by 1-pyrroline-5-carboxylate dehydrogenase: pruA.
* L-1-Pyrroline-3-hydroxy-5-carboxylate => Hydroxyproline. Hydroxyproline + NAD+ <=> L-1-Pyrroline-3-hydroxy-5-carboxylate + NADH + H+ (R03291, EC 1.5.1.2). Catalysed by pyrroline-5-carboxylate reductase: proC.
* L-1-Pyrroline-3-hydroxy-5-carboxylate => Hydroxyproline. Hydroxyproline + NADP+ <=> L-1-Pyrroline-3-hydroxy-5-carboxylate + NADPH + H+ (R03293, EC 1.5.1.2). Catalysed by pyrroline-5-carboxylate reductase: proC.
* L-4-Hydroxyglutamate semialdehyde => L-erythro-4-Hydroxyglutamate. L-erythro-4-Hydroxyglutamate + NADH + H+ <=> L-4-Hydroxyglutamate semialdehyde + NAD+ + H2O (R05051, EC 1.2.1.88). Catalysed by 1-pyrroline-5-carboxylate dehydrogenase: pruA.
* L-erythro-4-Hydroxyglutamate => (4R)-4-Hydroxy-2-oxoglutarate. L-erythro-4-Hydroxyglutamate + 2-Oxoglutarate <=> (4R)-4-Hydroxy-2-oxoglutarate + L-Glutamate (R05052, EC 2.6.1.1). Catalysed by aspartate aminotransferase: MUN82_11715, MUN82_14385, MUN82_02005, MUN82_08535.
* L-1-Pyrroline-3-hydroxy-5-carboxylate => L-erythro-4-Hydroxyglutamate. L-1-Pyrroline-3-hydroxy-5-carboxylate + NAD+ + 2 H2O <=> L-erythro-4-Hydroxyglutamate + NADH + H+ (R04444, EC 1.2.1.88). Catalysed by 1-pyrroline-5-carboxylate dehydrogenase: pruA.
* L-1-Pyrroline-3-hydroxy-5-carboxylate => L-erythro-4-Hydroxyglutamate. L-1-Pyrroline-3-hydroxy-5-carboxylate + NADP+ + 2 H2O <=> L-erythro-4-Hydroxyglutamate + NADPH + H+ (R04445, EC 1.2.1.88). Catalysed by 1-pyrroline-5-carboxylate dehydrogenase: pruA.

Modules complete in this genome:
* Proline biosynthesis, glutamate => proline (M00015)
* Proline degradation, proline => glutamate (M00970)
* Proline metabolism (M00972)
